Gut microbiome atlas model msp_1142: Valine, leucine and isoleucine degradation
Organism: unclassified Atopobiaceae (metagenomic species pangenome msp_1142)
4 reactions.
The model file names no subsystems; reactions are grouped by the subsystem or pathway that their identifiers have in BiGG, VMH, KEGG or MetaCyc, so a group may be only a fragment of its pathway.

- CoA + 2-Methylacetoacetyl-CoA => Acetyl-CoA + Propionyl-CoA in the cytosol. Propanoyl-CoA:acetyl-CoA C-acyltransferase (EC 2.3.1.16), no gene assigned.
- 2-Oxoglutarate + L-Leucine <=> L-Glutamate + 4MOP in the cytosol. L-Leucine:2-oxoglutarate aminotransferase (EC 2.6.1.42, 2.6.1.6, 2.6.1.67), no gene assigned.
- 2-Oxoglutarate + L-Valine <=> L-Glutamate + 3-Methyl-2-oxobutanoate in the cytosol. L-Valine:2-oxoglutarate aminotransferase (EC 2.6.1.42, 2.6.1.6), no gene assigned.
- 2-Oxoglutarate + L-Isoleucine <=> L-Glutamate + 3MOP in the cytosol. L-Isoleucine:2-oxoglutarate aminotransferase (EC 2.6.1.42), no gene assigned.